Tetrahydrofolate biosynthesis in Fluviispira sanaruensis

Class: Cofactor biosynthesis. Proteins placed by automatic annotation (unreviewed entries).

Other members. Genes: JCM31447_02490 (A0A4P2VGF1), JCM31447_04790 (A0A4P2VT53)
